Organism: Triticum turgidum
Source: MapMan bin assignment (PLAZA 5.0)

Genes assigned to this bin (2):
- TRITD7Av1G126700
- TRITD7Bv1G097600

MapMan bin: Vesicle trafficking > exocytic trafficking > Exocyst complex > component SEC8
Identifier: 22.5.1.5
Parent bin: Vesicle trafficking > exocytic trafficking > Exocyst complex
